# Glyoxylate and dicarboxylate metabolism - Candidatus Bipolaricaulis sibiricus
KEGG pathway bih00630
Organism: Candidatus Bipolaricaulis sibiricus (Prokaryotes > Bacteria > Bacteria incertae sedis > Bipolaricaulis)
Projected from a reference pathway through KEGG orthologs, so not all of it need apply to this organism.
Class: Metabolism > Carbohydrate metabolism

Reactions:
- Acetyl-CoA => Acetoacetyl-CoA. 2 Acetyl-CoA <=> CoA + Acetoacetyl-CoA (R00238, EC 2.3.1.9). Catalysed by acetyl-CoA C-acetyltransferase: BIP78_0843.
- 2-Phosphoglycolate => Glycolate. 2-Phosphoglycolate + H2O <=> Glycolate + Orthophosphate (R01334, EC 3.1.3.18). Catalysed by phosphoglycolate phosphatase: BIP78_1121.
- Glyoxylate + L-Glutamate => 2-Oxoglutarate + Glycine. Glycine + 2-Oxoglutarate <=> Glyoxylate + L-Glutamate (R00372, EC 2.6.1.-). Catalysed by 2-aminoadipate transaminase: BIP78_0083.
- Glyoxylate => Glycine. L-Alanine + Glyoxylate <=> Pyruvate + Glycine (R00369, EC 2.6.1.-). Catalysed by 2-aminoadipate transaminase: BIP78_0083.
- Glycine => L-Serine. 5,10-Methylenetetrahydrofolate + Glycine + H2O <=> Tetrahydrofolate + L-Serine (R00945, EC 2.1.2.1). Catalysed by glycine hydroxymethyltransferase: BIP78_1041.
- Hydroxypyruvate => D-Glycerate. D-Glycerate + NAD+ <=> Hydroxypyruvate + NADH + H+ (R01388, EC 1.1.1.26). Catalysed by glyoxylate reductase: BIP78_0875.
- Glycine => Ammonia. Glycine + Tetrahydrofolate + NAD+ <=> 5,10-Methylenetetrahydrofolate + Ammonia + CO2 + NADH + H+ (R01221, EC 1.4.1.27). Catalysed by glycine cleavage system P protein (glycine dehydrogenase) subunit 1: BIP78_0515; glycine cleavage system P protein (glycine dehydrogenase) subunit 2: BIP78_0514; dihydrolipoyl dehydrogenase: BIP78_1474; glycine cleavage system H protein: BIP78_0516.
- Citrate <=> cis-Aconitate. Citrate <=> cis-Aconitate + H2O (R01325, EC 4.2.1.3). Catalysed by aconitate hydratase A / 2-methylisocitrate dehydratase: BIP78_1174.
- cis-Aconitate <=> Isocitrate. Isocitrate <=> cis-Aconitate + H2O (R01900, EC 4.2.1.3). Catalysed by aconitate hydratase A / 2-methylisocitrate dehydratase: BIP78_1174.
- Formate <=> CO2. Formate + NAD+ <=> H+ + CO2 + NADH (R00519, EC 1.17.1.9). Catalysed by formate dehydrogenase major subunit: BIP78_0424.
- Glycolate <=> Glyoxylate. Glycolate + NAD+ <=> Glyoxylate + NADH + H+ (R00717, EC 1.1.1.26). Catalysed by glyoxylate reductase: BIP78_0875.
- L-Glutamate => L-Glutamine. ATP + L-Glutamate + Ammonia <=> ADP + Orthophosphate + L-Glutamine (R00253, EC 6.3.1.2). Catalysed by glutamine synthetase: BIP78_0293.
- Acetate => Acetyl-CoA. ATP + Acetate + CoA <=> AMP + Diphosphate + Acetyl-CoA (R00235, EC 6.2.1.1). Catalysed by acetyl-CoA synthetase: BIP78_0223, BIP78_1545.
- 4-Hydroxy-2-oxoglutarate <=> Pyruvate + Glyoxylate (R00470, EC 4.1.3.42). Catalysed by 2-dehydro-3-deoxyphosphogluconate aldolase / (4S)-4-hydroxy-2-oxoglutarate aldolase: BIP78_1227.
